AMP biosynthesis via de novo pathway in Chloroflexus islandicus

Class: Purine metabolism. Proteins placed by automatic annotation (unreviewed entries).

Sub-pathway: AMP from IMP
Step 1 of 2: adenylosuccinate synthase (EC 6.3.4.4). Genes: purA (A6A03_13800, A0A178MAK8)
  IMP + L-aspartate + GTP = N(6)-(1,2-dicarboxyethyl)-AMP + GDP + phosphate + 2 H(+) [RHEA:15753]
Step 2 of 2: adenylosuccinate lyase (EC 4.3.2.2). Genes: A6A03_05525 (A0A178LSV1)
  N(6)-(1,2-dicarboxyethyl)-AMP = fumarate + AMP [RHEA:16853]
  (2S)-2-[5-amino-1-(5-phospho-beta-D-ribosyl)imidazole-4-carboxamido]succinate = 5-amino-1-(5-phospho-beta-D-ribosyl)imidazole-4-carboxamide + fumarate [RHEA:23920]
